One subsystem of 2817477.3 (emmamglass/ProbioticsAndWomensHealth), a genome-scale metabolic model of Bacillus paramobilis: 23 reactions and 52 genes.
The model file names no subsystems; reactions are grouped by the subsystem or pathway that their identifiers have in BiGG, VMH, KEGG or MetaCyc, so a group may be only a fragment of its pathway.
The model names genes by KEGG entries, such as bhan:CGC63_11090. These are probably homologs, not this organism's own genes.

1. R05614, EC 2.1.1.64
   2-Octaprenyl-3-methyl-5-hydroxy-6-methoxy-1,4-benzoquinone + S-Adenosyl-L-methionine ⇌ Ubiquinone-8 + S-Adenosyl-homocysteine + 3 H+  (cytosol)
   Genes: bhan:CGC63_11090 or hde:HDEF_1517 or sphc:CVN68_11335 or pser:ABRG53_3737 or bdz:DOM22_18490 or byl:A4V09_09960 or bpu:BPUM_3472 or dmz:X794_02625 or aep:AMC99_00009

2. S-Adenosyl-L-Methionine:3-(All-Trans-Octaprenyl)Benzene-1,2-Diol 2-O-Methyltransferase, EC 2.1.1.222
   2-Octaprenyl-6-hydroxyphenol + S-Adenosyl-L-methionine ⇌ 2-Octaprenyl-6-methoxyphenol + S-Adenosyl-homocysteine + H+  (cytosol)
   Genes: bhan:CGC63_11090 or hde:HDEF_1517 or sphc:CVN68_11335 or pser:ABRG53_3737 or bdz:DOM22_18490 or byl:A4V09_09960 or bpu:BPUM_3472 or dmz:X794_02625 or aep:AMC99_00009

3. S-Adenosyl-L-Methionine:3-Polyprenylcatechol 1-O-Methyltransferase;, EC 2.1.1.-, 2.1.1.222
   3-Polyprenylcatechol + S-Adenosyl-L-methionine ⇌ 2-Polyprenyl-6-methoxyphenol + S-Adenosyl-homocysteine + H+  (cytosol)
   Genes: bhan:CGC63_11090 or hde:HDEF_1517 or sphc:CVN68_11335 or pser:ABRG53_3737 or bdz:DOM22_18490 or byl:A4V09_09960 or bpu:BPUM_3472 or dmz:X794_02625 or aep:AMC99_00009

4. R08781, EC 2.1.1.114, 2.1.1.64
   2-Polyprenyl-3-methyl-5-hydroxy-6-methoxy-1,4-benzoquinone + S-Adenosyl-L-methionine ⇌ S-Adenosyl-homocysteine + Q  (cytosol)
   Genes: bhan:CGC63_11090 or hde:HDEF_1517 or sphc:CVN68_11335 or pser:ABRG53_3737 or bdz:DOM22_18490 or byl:A4V09_09960 or bpu:BPUM_3472 or dmz:X794_02625 or aep:AMC99_00009

5. R08774, EC 2.1.1.201
   2-Polyprenyl-6-methoxy-1,4-benzoquinone + S-Adenosyl-L-methionine ⇌ 2-Polyprenyl-3-methyl-6-methoxy-1,4-benzoquinone + S-Adenosyl-homocysteine + H+  (cytosol)
   Genes: aka:TKWG_13100 or clc:Calla_0124 or crs:FQB35_03005 or nab:B1sIIB91_00350 or nmk:CHR53_18860 or ppac:PAP_00210 or mett:CIT01_04625 or fbu:UJ101_01854 or lwa:SAMEA4504053_3433 or spsy:AZE41_13520 or bcef:BcrFT9_01288 or mfc:BRM9_2366 or mbf:BHV42_06405

6. S-Adenosyl-L-Methione:Demethylmenaquinone Methyltransferase, EC 2.1.1.163
   2dmmq7 + S-Adenosyl-L-methionine ⇌ S-Adenosyl-homocysteine + H+ + mql7  (cytosol)
   Genes: aka:TKWG_13100 or clc:Calla_0124 or crs:FQB35_03005 or nab:B1sIIB91_00350 or nmk:CHR53_18860 or ppac:PAP_00210 or mett:CIT01_04625 or fbu:UJ101_01854 or lwa:SAMEA4504053_3433 or spsy:AZE41_13520 or bcef:BcrFT9_01288 or mfc:BRM9_2366 or mbf:BHV42_06405

7. S-adenosyl-L-methione:demethylmenaquinol methyltransferase, EC 2.1.1.163
   Demethylmenaquinol + S-Adenosyl-L-methionine ⇌ S-Adenosyl-homocysteine + H+ + Menaquinol  (cytosol)
   Genes: aka:TKWG_13100 or clc:Calla_0124 or crs:FQB35_03005 or nab:B1sIIB91_00350 or nmk:CHR53_18860 or ppac:PAP_00210 or mett:CIT01_04625 or fbu:UJ101_01854 or lwa:SAMEA4504053_3433 or spsy:AZE41_13520 or bcef:BcrFT9_01288 or mfc:BRM9_2366 or mbf:BHV42_06405

8. Nadh:Menaquinone Oxidoreductase, EC 1.6.5.2
   mql7 + NADH + H+ ⇌ Menaquinol + NAD  (cytosol)
   Genes: bmyo:BG05_2706 or siw:GH266_10680 or shh:ShL2_00125 or bce:BC4958 or dgi:Desgi_2643 or bcz:BCE33L3128 or btf:YBT020_16265 or carg:RSJ17_07535

9. rxn03397_c, EC 2.1.1.201
   2-Octaprenyl-6-methoxy-1,4-benzoquinone + S-Adenosyl-L-methionine → 2-Octaprenyl-3-methyl-6-methoxy-1,4-benzoquinone + S-Adenosyl-homocysteine + H+  (cytosol)
   Genes: aka:TKWG_13100 or clc:Calla_0124 or crs:FQB35_03005 or nab:B1sIIB91_00350 or nmk:CHR53_18860 or ppac:PAP_00210 or mett:CIT01_04625 or fbu:UJ101_01854 or lwa:SAMEA4504053_3433 or spsy:AZE41_13520 or bcef:BcrFT9_01288 or mfc:BRM9_2366 or mbf:BHV42_06405

10. Menf, EC 5.4.4.2, 5.4.99.6
   Chorismate ⇌ Isochorismate  (cytosol)
   Genes: bby:CY96_10640 or bcf:bcf_24350

11. Sephchc Synthase, EC 2.2.1.9
   2-Oxoglutarate + H+ + Isochorismate → CO2 + 2-Succinyl-5-enolpyruvyl-6-hydroxy-3-cyclohexene-1-carboxylate  (cytosol)
   Genes: bwd:CT694_25975

12. 5-Enolpyruvoyl-6-Hydroxy-2-Succinylcyclohex-3-Ene-1-Carboxylate Pyruvate-Lyase [(1R,6R)-6-Hydroxy-2-Succinylcyclohexa-2,4-Diene-1-Carboxylate-Forming], EC 4.2.99.20
   2-Succinyl-5-enolpyruvyl-6-hydroxy-3-cyclohexene-1-carboxylate → Pyruvate + SHCHC  (cytosol)
   Genes: bwd:CT694_25970 or toq:HCG51_20005 or and:GRQ40_15145

13. (1R,6R)-6-hydroxy-2-succinylcyclohexa-2,4-diene-1-carboxylate hydrolyase (2-succinylbenzoate-forming), EC 4.2.1.113
   SHCHC → Succinylbenzoate + H2O  (cytosol)
   Genes: jeo:JMA_25470 or bcg:BCG9842_B0256

14. O-Succinylbenzoate:CoA ligase (AMP-forming), EC 6.2.1.26
   Succinylbenzoate + ATP + CoA → Succinylbenzoyl-CoA + PPi + AMP + H+  (cytosol)
   Genes: btk:BT9727_4585

15. Naphthoate Synthase, EC 4.1.3.36
   Succinylbenzoyl-CoA + H+ ⇌ H2O + 1,4-Dihydroxy-2-naphthoyl-CoA  (cytosol)
   Genes: bcg:BCG9842_B0254

16. 1,4-dihydroxy-2-naphthoyl-CoA hydrolase, EC 3.1.2.28
   1,4-Dihydroxy-2-naphthoyl-CoA + H2O → 1-4-Dihydroxy-2-naphthoate + CoA + H+  (cytosol)
   Genes: slw:BRW62_04805 or bar:GBAA_5148

17. rxn04673, EC 2.5.1.-
   Phytyl diphosphate + 1-4-Dihydroxy-2-naphthoate → Demethylphylloquinone + CO2 + PPi + 2 H+  (cytosol)
   Genes: btf:YBT020_15755 or bcx:BCA_4993

18. rxn04674, EC 2.1.1.163
   Demethylphylloquinone + S-Adenosyl-L-methionine → Vitamin K1 + S-Adenosyl-homocysteine + H+  (cytosol)
   Genes: aka:TKWG_13100 or clc:Calla_0124 or crs:FQB35_03005 or nab:B1sIIB91_00350 or nmk:CHR53_18860 or ppac:PAP_00210 or mett:CIT01_04625 or fbu:UJ101_01854 or lwa:SAMEA4504053_3433 or spsy:AZE41_13520 or bcef:BcrFT9_01288 or mfc:BRM9_2366 or mbf:BHV42_06405

19. R07501, EC 2.1.1.-, 2.1.1.295
   2-Methyl-6-phytylquinol + S-Adenosyl-L-methionine → 2,3-Dimethyl-5-phytylquinol + S-Adenosyl-homocysteine + H+  (cytosol)
   Genes: dsa:Desal_0296

20. R08588, EC 1.21.-.-
   Dehypoxanthine futalosine → Cyclic de-hypoxanthine futalosine + 2 H+  (cytosol)
   Genes: tts:Ththe16_1102

21. Tyrosine Transaminase, EC 2.6.1.1, 2.6.1.5, 2.6.1.57
   2-Oxoglutarate + L-Tyrosine ⇌ L-Glutamate + p-hydroxyphenylpyruvate  (cytosol)
   Genes: mdv:C5Q96_00430 or bca:BCE_1674 or bwd:CT694_08400 or bca:BCE_2996

22. 4-Hydroxyphenylpyruvate-Dioxygenase-Rxn.E, EC 1.13.11.27
   p-hydroxyphenylpyruvate + O2 → CO2 + Homogentisate  (cytosol)
   Genes: bwd:CT694_01330

23. 4-Hydroxybenzoyl-CoA hydrolase, EC 3.1.2.23
   4-Hydroxybenzoyl-CoA + H2O → 4-Hydroxybenzoate + CoA + H+  (cytosol)
   Genes: gpb:HDN1F_32790

Subsystem: Ubiquinone and other terpenoid-quinone biosynthesis